Pathway: Selenocompound metabolism - Cardiocondyla obscurior
KEGG pathway cobs00450
Organism: Cardiocondyla obscurior (Eukaryotes > Animals > Insects > Hymenoptera)
Derived from the reference map by orthology, which does not show that the pathway is active here.
Only part of this genome's gene assignments is listed here.
Class: Metabolism > Metabolism of other amino acids

Reactions:
  Hydrogen selenide => Selenophosphoric acid. ATP + Hydrogen selenide + H2O <=> AMP + Selenophosphoric acid + Orthophosphate (R03595, EC 2.7.9.3). Catalysed by selenide, water dikinase: Sps1 (139104757).
  O-Phosphoseryl-tRNA(Sec) + Selenophosphoric acid => L-Selenocysteinyl-tRNA(Sec). O-Phosphoseryl-tRNA(Sec) + Selenophosphoric acid + H2O <=> L-Selenocysteinyl-tRNA(Sec) + 2 Orthophosphate (R08224, EC 2.9.1.2). Catalysed by O-phospho-L-seryl-tRNASec:L-selenocysteinyl-tRNA synthase: Secs (139111057).
  Selenate => Adenylyl selenate. ATP + Selenate <=> Diphosphate + Adenylyl selenate (R04929, EC 2.7.7.4). Catalysed by 3'-phosphoadenosine 5'-phosphosulfate synthase: Papss (139109125), 139111315.
  Se-Methyl-L-selenocysteine => Methaneselenol. Se-Methyl-L-selenocysteine + H2O <=> Pyruvate + Ammonia + Methaneselenol (R09366, EC 4.4.1.1, 4.4.1.13). Catalysed by kynurenine---oxoglutarate transaminase / cysteine-S-conjugate beta-lyase / glutamine---phenylpyruvate transaminase: Kyat (139104218); cystathionine gamma-lyase: 139103871, Cth (139108629).
  Se-Methyl-L-selenocysteine => Methylselenopyruvate. Se-Methyl-L-selenocysteine + 4-Methylthio-2-oxobutanoic acid <=> Methylselenopyruvate + L-Methionine (R09373, EC 2.6.1.-). Catalysed by kynurenine---oxoglutarate transaminase / cysteine-S-conjugate beta-lyase / glutamine---phenylpyruvate transaminase: Kyat.
  L-Selenocystathionine => Selenohomocysteine. L-Selenocystathionine + H2O <=> Selenohomocysteine + Ammonia + Pyruvate (R04941, EC 4.4.1.13). Catalysed by kynurenine---oxoglutarate transaminase / cysteine-S-conjugate beta-lyase / glutamine---phenylpyruvate transaminase: Kyat.
  L-Selenomethionine => Methaneselenol. L-Selenomethionine + H2O <=> Methaneselenol + Ammonia + 2-Oxobutanoate (R04770, EC 4.4.1.1). Catalysed by cystathionine gamma-lyase: 139103871, Cth.
  L-Selenomethionine => Selenomethionyl-tRNA(Met). ATP + L-Selenomethionine + tRNA(Met) <=> AMP + Diphosphate + Selenomethionyl-tRNA(Met) (R04773, EC 6.1.1.10). Catalysed by methionyl-tRNA synthetase: Metrs (139110259), Metrs-m (139113356).
  Selenite => Hydrogen selenide. Hydrogen selenide + 3 NADP+ + 3 H2O <=> Selenite + 3 NADPH + 5 H+ (R03596, EC 1.8.1.9). Catalysed by thioredoxin reductase (NADPH): Trxr1 (139101432).
  Methylselenic acid => Methaneselenol. 2 NADPH + 2 H+ + Methylselenic acid <=> 2 NADP+ + 2 H2O + Methaneselenol (R09372, EC 1.8.1.9). Catalysed by thioredoxin reductase (NADPH): Trxr1.
